Ribosome 50S subunit in Renibacterium salmoninarum ATCC 33209

Genome GCF_000018885.1 (Actinomycetota); 33 of 33 orthologous groups present.

- RplA, Ribosomal protein L1 (COG0081): RSAL33209_RS04260 (WP_012244422.1, 235 aa)
- RplB, Ribosomal protein L2 (COG0090): RSAL33209_RS09565 (WP_012245560.1, 279 aa)
- RplC, Ribosomal protein L3 (COG0087): RSAL33209_RS09580 (WP_012245563.1, 220 aa)
- RplD, Ribosomal protein L4 (COG0088): RSAL33209_RS09575 (WP_012245562.1, 226 aa)
- RplE, Ribosomal protein L5 (COG0094): RSAL33209_RS09515 (WP_012245549.1, 193 aa)
- RplF, Ribosomal protein L6P/L9E (COG0097): RSAL33209_RS09505 (WP_012245547.1, 178 aa)
- RplI, Ribosomal protein L9 (COG0359): RSAL33209_RS15495 (WP_012246859.1, 150 aa)
- RplJ, Ribosomal protein L10 (COG0244): RSAL33209_RS04280 (WP_012244427.1, 215 aa)
- RplK, Ribosomal protein L11 (COG0080): RSAL33209_RS04255 (WP_041684431.1, 143 aa)
- RplL, Ribosomal protein L7/L12 (COG0222): RSAL33209_RS04285 (WP_012244428.1, 126 aa)
- RplM, Ribosomal protein L13 (COG0102): RSAL33209_RS07585 (WP_012245145.1, 147 aa)
- RplN, Ribosomal protein L14 (COG0093): RSAL33209_RS09525 (WP_012245551.1, 122 aa)
- RplO, Ribosomal protein L15 (COG0200): RSAL33209_RS09485 (WP_012245543.1, 171 aa)
- RplP, Ribosomal protein L16/L10AE (COG0197): RSAL33209_RS09545 (WP_012245556.1, 138 aa)
- RplQ, Ribosomal protein L17 (COG0203): RSAL33209_RS09360 (WP_012245517.1, 239 aa)
- RplR, Ribosomal protein L18 (COG0256): RSAL33209_RS09500 (WP_012245546.1, 127 aa)
- RplS, Ribosomal protein L19 (COG0335): RSAL33209_RS04665 (WP_041684451.1, 120 aa)
- RplT, Ribosomal protein L20 (COG0292): RSAL33209_RS03190 (WP_012244193.1, 127 aa)
- RplU, Ribosomal protein L21 (COG0261): RSAL33209_RS14290 (WP_041685877.1, 102 aa)
- RplV, Ribosomal protein L22 (COG0091): RSAL33209_RS09555 (WP_012245558.1, 121 aa)
- RplW, Ribosomal protein L23 (COG0089): RSAL33209_RS09570 (WP_041685539.1, 98 aa)
- RplX, Ribosomal protein L24 (COG0198): RSAL33209_RS09520 (WP_012245550.1, 122 aa)
- RplY, Ribosomal protein L25 (general stress protein Ctc) (COG1825): RSAL33209_RS13145 (WP_041684811.1, 205 aa)
- RpmA, Ribosomal protein L27 (COG0211): RSAL33209_RS14285 (WP_012246604.1, 87 aa)
- RpmB, Ribosomal protein L28 (COG0227): RSAL33209_RS12640 (WP_041684794.1, 78 aa)
- RpmC, Ribosomal protein L29 (COG0255): RSAL33209_RS19265 (WP_012245555.1, 113 aa)
- RpmD, Ribosomal protein L30/L7E (COG1841): RSAL33209_RS09490 (WP_012245544.1, 70 aa)
- RpmE, Ribosomal protein L31 (COG0254): RSAL33209_RS09240 (WP_012245493.1, 84 aa)
- RpmF, Ribosomal protein L32 (COG0333): RSAL33209_RS07770 (WP_012245182.1, 67 aa)
- RpmG, Ribosomal protein L33 (COG0267): RSAL33209_RS12645 (WP_012246249.1, 55 aa)
- RpmH, Ribosomal protein L34 (COG0230): RSAL33209_RS15650 (WP_041685997.1, 45 aa)
- RpmI, Ribosomal protein L35 (COG0291): RSAL33209_RS03185 (WP_012244192.1, 64 aa)
- RpmJ, Ribosomal protein L36 (COG0257): RSAL33209_RS07325 (WP_041684580.1, 40 aa), RSAL33209_RS17090 (WP_011775570.1, 37 aa)
